Organism: Cordyceps fumosorosea ARSEF 2679. Proteins placed by automatic annotation (unreviewed entries).

Sub-pathway: GMP from XMP (L-Gln route)
Step 1 of 1: GMP synthase (glutamine-hydrolyzing) (EC 6.3.5.2). Genes: ISF_07112 (A0A167Q181)
  XMP + L-glutamine + ATP + H2O = GMP + L-glutamate + AMP + diphosphate + 2 H(+) [RHEA:11680]

Pathway: GMP biosynthesis (purine metabolism) in Cordyceps fumosorosea ARSEF 2679.
